MapMan bin: Coenzyme metabolism > tetrapyrrol biosynthesis > 5-aminolevulinic acid formation
Species: Sorghum bicolor
Database: MapMan bin assignment (PLAZA 5.0)
Identifier: 7.12.1
Parent bin: Coenzyme metabolism > tetrapyrrol biosynthesis
Child terms with annotated genes: Coenzyme metabolism > tetrapyrrol biosynthesis > 5-aminolevulinic acid formation > glutamyl-tRNA synthetase (GluRS) (1); Coenzyme metabolism > tetrapyrrol biosynthesis > 5-aminolevulinic acid formation > glutamyl-tRNA reductase (2); Coenzyme metabolism > tetrapyrrol biosynthesis > 5-aminolevulinic acid formation > glutamyl-tRNA reductase regulation (3); Coenzyme metabolism > tetrapyrrol biosynthesis > 5-aminolevulinic acid formation > glutamate-1-semialdehyde-2,1-aminomutase (1)

Coenzyme metabolism > tetrapyrrol biosynthesis > 5-aminolevulinic acid formation > glutamyl-tRNA synthetase (GluRS) (1):
- LOC8068257 (glutamate--tRNA ligase, chloroplastic/mitochondrial)

Coenzyme metabolism > tetrapyrrol biosynthesis > 5-aminolevulinic acid formation > glutamyl-tRNA reductase (2):
LOC8067086, LOC8079551

Coenzyme metabolism > tetrapyrrol biosynthesis > 5-aminolevulinic acid formation > glutamyl-tRNA reductase regulation (3):
LOC8070575, LOC8064651, LOC8073256

Coenzyme metabolism > tetrapyrrol biosynthesis > 5-aminolevulinic acid formation > glutamate-1-semialdehyde-2,1-aminomutase (1):
- LOC110430175 (glutamate-1-semialdehyde 2,1-aminomutase, chloroplastic)
